Cytoskeleton organisation > microtubular network > microtubule Tubulin heterodimer formation > Augmin gamma-Tubulin Ring Complex recruiting complex > component AUG1
Cenchrus purpureus, MapMan bin assignment (PLAZA 5.0)

Identifier: 20.1.2.2.1
Parent bin: Cytoskeleton organisation > microtubular network > microtubule Tubulin heterodimer formation > Augmin gamma-Tubulin Ring Complex recruiting complex

Genes assigned to this bin (3):
- GWHGAORA012564
- GWHGAORA012543
- GWHGAORA036186
